One subsystem of EMBL GEMs Pseudomonas balearica DSM 6083 DSM6083 SP1402, a genome-scale metabolic model of Pseudomonas balearica DSM 6083 DSM6083 SP1402: 47 reactions and 57 genes.
The model file names no subsystems; reactions are grouped by the subsystem or pathway that their identifiers have in BiGG, VMH, KEGG or MetaCyc, so a group may be only a fragment of its pathway.

- H+ [extracellular space] + 2-Phosphoglycolate [extracellular space] <=> 2-Phosphoglycolate [cytosol] + H+ [cytosol]. 2 Phosphoglycolate transport inout via proton symport, no gene assigned.
- L-Aspartate [extracellular space] + H+ [extracellular space] <=> L-Aspartate [cytosol] + H+ [cytosol]. L aspartate reversible transport via proton symport, encoded by CL52_RS19410.
- Cadmium [cytosol] + H+ [extracellular space] + Potassium [extracellular space] => H+ [cytosol] + Potassium [cytosol] + Cadmium [extracellular space]. Cadminum transport out via antiport, encoded by CL52_RS02970.
- Citrate [extracellular space] + H+ [extracellular space] + Nickel [extracellular space] => Citrate [cytosol] + H+ [cytosol] + Nickel [cytosol]. Citrate transport in via Ni complex, no gene assigned.
- ATP [cytosol] + Cu2+ [cytosol] + H2O [cytosol] => ADP [cytosol] + H+ [cytosol] + Phosphate [cytosol] + Cu2+ [extracellular space]. Copper export via ATPase (EC 3.6.3.4), encoded by CL52_RS17040 or WP_074519867.1.
- D-Alanine [extracellular space] + H+ [extracellular space] <=> D-Alanine [cytosol] + H+ [cytosol]. D-alanine transport via proton symport, encoded by CL52_RS09275 or CL52_RS12705 or CL52_RS19435.
- H+ [extracellular space] + Dextrin [extracellular space] => H+ [cytosol] + Dextrin [cytosol]. Dextrin transport in via proton symport, no gene assigned.
- H+ [extracellular space] + D-Serine [extracellular space] <=> H+ [cytosol] + D-Serine [cytosol]. D-serine transport via proton symport, encoded by CL52_RS09275.
- Ethanolamine [extracellular space] + H+ [extracellular space] => Ethanolamine [cytosol] + H+ [cytosol]. Ethanolamine transport inout via proton symport, encoded by eat.
- ATP [cytosol] + H2O [cytosol] + Fe2+ [extracellular space] => ADP [cytosol] + Fe2+ [cytosol] + H+ [cytosol] + Phosphate [cytosol]. Iron (II) transport via ABC system, encoded by hflX.
- Formate [extracellular space] + H+ [extracellular space] => Formate [cytosol] + H+ [cytosol]. Formate transport in via proton symport, encoded by CL52_RS09815.
- Phosphoenolpyruvate [cytosol] + D-Fructose [extracellular space] => D-Fructose 1-phosphate [cytosol] + Pyruvate [cytosol]. D-fructose transport via PEP:Pyr PTS, encoded by ptsP and CL52_RS04150.
- Fumarate [extracellular space] + H+ [extracellular space] <=> Fumarate [cytosol] + H+ [cytosol]. Fumarate reversible transport via symport, encoded by CL52_RS19410.
- ATP [cytosol] + H2O [cytosol] + L-Glutamate [extracellular space] => ADP [cytosol] + L-Glutamate [cytosol] + H+ [cytosol] + Phosphate [cytosol]. L-glutamate transport via ABC system (EC 3.6.3.21), encoded by phnC and ehuD.
- L-Glutamate [extracellular space] + H+ [extracellular space] <=> L-Glutamate [cytosol] + H+ [cytosol]. L glutamate transport via proton symport  reversible, encoded by CL52_RS19410.
- L-Glutamate [extracellular space] + Sodium [extracellular space] => L-Glutamate [cytosol] + Sodium [cytosol]. Na+/glutamate symport, encoded by CL52_RS19410.
- ATP [cytosol] + H2O [cytosol] + Glycine [periplasm] => ADP [cytosol] + Glycine [cytosol] + H+ [cytosol] + Phosphate [cytosol]. Glycine transport via ABC system, encoded by CL52_RS15270 and CL52_RS15265 and CL52_RS15255 and CL52_RS15260.
- Glycine betaine [extracellular space] + H+ [extracellular space] <=> Glycine betaine [cytosol] + H+ [cytosol]. Glycine betaine transport via proton symport, reversible, no gene assigned.
- H+ [periplasm] + Hexadecanoate (n-C16:0) [periplasm] => H+ [cytosol] + Hexadecanoate (n-C16:0) [cytosol]. Hexadecanoate transport via proton symport, encoded by CL52_RS07395 or WP_043219221.1.
- H+ [extracellular space] + L-Isoleucine [extracellular space] <=> H+ [cytosol] + L-Isoleucine [cytosol]. L isoleucine reversible transport via proton symport, encoded by brnQ.
- Potassium [extracellular space] => Potassium [cytosol]. Potassium transport via uniport (facilitated diffusion), encoded by CL52_RS08080.
- H+ [extracellular space] + L-Leucine [extracellular space] <=> H+ [cytosol] + L-Leucine [cytosol]. L leucine reversible transport via proton symport, encoded by brnQ.
- L-Leucine [periplasm] + Sodium [periplasm] <=> L-Leucine [cytosol] + Sodium [cytosol]. L-leucine transport in via sodium symport, encoded by brnQ.
- L-Lysine [cytosol] + H+ [extracellular space] => H+ [cytosol] + L-Lysine [extracellular space]. L lysine transport out via proton antiport reversible, encoded by CL52_RS05715.
- H+ [extracellular space] + L-Malate [extracellular space] <=> H+ [cytosol] + L-Malate [cytosol]. L malate reversible transport via proton symport, encoded by CL52_RS19410.
- ATP [cytosol] + H2O [cytosol] + Maltose [extracellular space] => ADP [cytosol] + H+ [cytosol] + Maltose [cytosol] + Phosphate [cytosol]. Maltose transport via ABC system (EC 3.6.3.19), encoded by malK and malG and WP_043221871.1 and malE and CL52_RS16535.
- ATP [cytosol] + H2O [cytosol] + Maltohexaose [extracellular space] => ADP [cytosol] + H+ [cytosol] + Maltohexaose [cytosol] + Phosphate [cytosol]. Maltohexaose transport via ABC system, encoded by malK and malG and WP_043221871.1 and malE and CL52_RS16535.
- ATP [cytosol] + H2O [cytosol] + Maltotriose [extracellular space] => ADP [cytosol] + H+ [cytosol] + Maltotriose [cytosol] + Phosphate [cytosol]. Maltotriose transport via ABC system (EC 3.6.3), encoded by malK and malG and WP_043221871.1 and malE and CL52_RS16535.
- ATP [cytosol] + H2O [cytosol] + L-Methionine [extracellular space] => ADP [cytosol] + H+ [cytosol] + L-Methionine [cytosol] + Phosphate [cytosol]. L-methionine transport via ABC system, encoded by CL52_RS19945 and CL52_RS19950 and CL52_RS19955.
- ATP [cytosol] + H2O [cytosol] + Magnesium [extracellular space] => ADP [cytosol] + H+ [cytosol] + Magnesium [cytosol] + Phosphate [cytosol]. Magnesium transport via ABC system (EC 3.6.3.2), encoded by mgtA.
- Magnesium [extracellular space] => Magnesium [cytosol]. Magnesium transport in/out via permease (no H+), encoded by WP_041105819.1 or mgtE.
- 4 H+ [cytosol] + Sodium [cytosol] + NADH [cytosol] + Ubiquinone-8 [cytosol] => NAD+ [cytosol] + Ubiquinol-8 [cytosol] + 3 H+ [periplasm] + Sodium [periplasm]. NADH: quinone oxidoreductas, NQR-type, encoded by WP_041106132.1 and nqrE and CL52_RS07055 and CL52_RS07050 and CL52_RS07040 and CL52_RS07045.
- Sodium [cytosol] + 2 H+ [extracellular space] => 2 H+ [cytosol] + Sodium [extracellular space]. Sodium proton antiporter (H:NA is 2), encoded by CL52_RS10155 or nhaA.
- H+ [periplasm] + Ammonium [periplasm] => H+ [cytosol] + Ammonium [cytosol]. Ammonia ireversible transport (periplasm), encoded by CL52_RS02290.
- H+ [extracellular space] + Nitrate [extracellular space] => H+ [cytosol] + Nitrate [cytosol]. Nitrate transport in via proton symport, encoded by CL52_RS11165.
- H+ [periplasm] + Undecaprenyl diphosphate galactose-rhamnose-mannose-abequose-acetyl [cytosol] => H+ [cytosol] + Undecaprenyl diphosphate galactose-rhamnose-mannose-abequose-acetyl [periplasm]. O-antigen unit (O5) translocase, no gene assigned.
- Undecaprenyl diphosphate galactose-rhamnose-mannose-abequose-acetyl [periplasm] => Undecaprenyl diphosphate galactose-rhamnose-mannose-abequose-acetyl [extracellular space]. O-antigen unit (O5) translocase, no gene assigned.
- H+ [periplasm] + Octadecanoate (n-C18:0) [periplasm] => H+ [cytosol] + Octadecanoate (n-C18:0) [cytosol]. Octadecanoate transport via proton symport, encoded by WP_043220400.1.
- H+ [periplasm] + Octadecenoate (n-C18:1) [periplasm] => H+ [cytosol] + Octadecenoate (n-C18:1) [cytosol]. Octadecenoate transport via proton symport, encoded by WP_043220400.1.
- 3 Sodium [extracellular space] + Phosphate [extracellular space] => 3 Sodium [cytosol] + Phosphate [cytosol]. Phosphate transport in/out via three Na+ symporter, encoded by CL52_RS01370.
- 3 H+ [cytosol] + NAD+ [cytosol] + Ferredoxin (reduced form 4:2) [cytosol] => NADH [cytosol] + 2 H+ [extracellular space] + Ferredoxin (oxidized form 4:2) [cytosol]. Ferredoxin:NAD oxidoreductase ( 2 protons traslocation), encoded by rsxA and rsxB and rsxC and CL52_RS15110 and CL52_RS15120 and rsxG.
- H+ [extracellular space] + Sulfate [extracellular space] => H+ [cytosol] + Sulfate [cytosol]. Sulfate transport in via proton symport, encoded by CL52_RS00730 or CL52_RS11975.
- Sulfur [extracellular space] <=> Sulfur [cytosol]. Sulfur diffusion, spontaneous (no gene).
- H+ [extracellular space] + Uracil [extracellular space] => H+ [cytosol] + Uracil [cytosol]. Uracil transport in via proton symport, encoded by CL52_RS05085.
- H+ [extracellular space] + L-Valine [extracellular space] <=> H+ [cytosol] + L-Valine [cytosol]. L valine reversible transport via proton symport, encoded by brnQ.
- H+ [extracellular space] + Xanthine [extracellular space] => H+ [cytosol] + Xanthine [cytosol]. Xanthine transport in via proton symport, encoded by CL52_RS01465 or CL52_RS18965.
- Zinc [cytosol] + H+ [extracellular space] + Potassium [extracellular space] => H+ [cytosol] + Potassium [cytosol] + Zinc [extracellular space]. Zinc transport out via antiport, encoded by CL52_RS02970.

Genes: CL52_RS19410, CL52_RS02970, CL52_RS17040, WP_074519867.1, CL52_RS09275, CL52_RS12705, CL52_RS19435, eat, hflX, CL52_RS09815, ptsP, CL52_RS04150, phnC, ehuD, CL52_RS15270, CL52_RS15265, CL52_RS15255, CL52_RS15260, CL52_RS07395, WP_043219221.1, brnQ, CL52_RS08080, CL52_RS05715, malK, malG, WP_043221871.1, malE, CL52_RS16535, CL52_RS19945, CL52_RS19950, CL52_RS19955, mgtA, WP_041105819.1, mgtE, WP_041106132.1, nqrE, CL52_RS07055, CL52_RS07050, CL52_RS07040, CL52_RS07045, CL52_RS10155, nhaA, CL52_RS02290, CL52_RS11165, WP_043220400.1, CL52_RS01370, rsxA, rsxB, rsxC, CL52_RS15110, CL52_RS15120, rsxG, CL52_RS00730, CL52_RS11975, CL52_RS05085, CL52_RS01465, CL52_RS18965

Subsystem: Transport